Organism: Aegilops tauschii
Source: MapMan bin assignment (PLAZA 5.0)

Genes assigned to this bin (3):
- AET3Gv20799200
- AET1Gv20685100
- AET5Gv21104100

MapMan bin: Vesicle trafficking > post-Golgi trafficking > vesicle tethering > RAB-GTPase activities > E-class RAB GTPase
Identifier: 22.3.4.1.5
Parent bin: Vesicle trafficking > post-Golgi trafficking > vesicle tethering > RAB-GTPase activities
